Organism: Homo sapiens

Predicted complexes listed under this subunit:
1. RET, [this subunit] [hu.MAP3]
2. RET, [this subunit], FKBP8 [hu.MAP3]

Subunit: ITGB4